Organism: Bradyrhizobium archetypum. Proteins placed by automatic annotation (unreviewed entries).

Member: molybdopterin synthase (EC 2.8.1.12). Genes: HCN50_13085 (A0A7Y4H3W9)
  2 [molybdopterin-synthase sulfur-carrier protein]-C-terminal-Gly-aminoethanethioate + cyclic pyranopterin phosphate + H2O = molybdopterin + 2 [molybdopterin-synthase sulfur-carrier protein]-C-terminal Gly-Gly + 2 H(+) [RHEA:26333]
Member: molybdopterin molybdotransferase (EC 2.10.1.1). Genes: HCN50_27465 (A0A7Y4HA56), HCN50_27440 (A0A7Y4M4H6), HCN50_27435 (A0A7Y4M4W1), HCN50_25340 (A0A7Y4M4W5)
  adenylyl-molybdopterin + molybdate = Mo-molybdopterin + AMP + H(+) [RHEA:35047]
Member: GTP 3',8-cyclase (EC 4.1.99.22). Genes: moaA (HCN50_20000, A0A7Y4H858)
  GTP + AH2 + S-adenosyl-L-methionine = (8S)-3',8-cyclo-7,8-dihydroguanosine 5'-triphosphate + 5'-deoxyadenosine + L-methionine + A + H(+) [RHEA:49576]
Member: cyclic pyranopterin monophosphate synthase (EC 4.6.1.17). Genes: moaC (HCN50_25375, A0A7Y4H9B1)
  (8S)-3',8-cyclo-7,8-dihydroguanosine 5'-triphosphate = cyclic pyranopterin phosphate + diphosphate [RHEA:49580]
Other members. Genes: moaB (HCN50_04455, A0A7Y4M147)

Pathway: molybdopterin biosynthesis (cofactor biosynthesis) in Bradyrhizobium archetypum.
